# Solute transport > carrier-mediated transport > DMT superfamily > organic cation transporter (PUP)

Organism: Citrus clementina
Source: MapMan bin assignment (PLAZA 5.0)

Genes assigned to this bin (8):
LOC18053256 LOC18054065 LOC18053257 LOC18049765 LOC18042235 Ciclev10018046m.g LOC18051322 LOC18044002

Identifier: 24.2.1.6
Parent bin: Solute transport > carrier-mediated transport > DMT superfamily
